Nitrotoluene degradation - Legionella oakridgensis
KEGG pathway lok00633
Organism: Legionella oakridgensis (Prokaryotes > Bacteria > other Gammaproteobacteria > Legionella)
Projected from a reference pathway through KEGG orthologs, so not all of it need apply to this organism.
Class: Metabolism > Xenobiotics biodegradation and metabolism

Reactions:
Trinitrotoluene => 4-Hydroxylamino-2,6-dinitrotoluene. Trinitrotoluene + 2 NADPH + 2 H+ <=> 4-Hydroxylamino-2,6-dinitrotoluene + 2 NADP+ + H2O (R08014, EC 1.-.-.-). Catalysed by N-ethylmaleimide reductase: Loa_01384.
Trinitrotoluene => 4-Hydroxylamino-2,6-dinitrotoluene. Trinitrotoluene + 2 NADH + 2 H+ <=> 4-Hydroxylamino-2,6-dinitrotoluene + 2 NAD+ + H2O (R08017, EC 1.-.-.-). Catalysed by N-ethylmaleimide reductase: Loa_01384.
Trinitrotoluene => 2-Hydroxylamino-4,6-dinitrotoluene. Trinitrotoluene + 2 NADH + 2 H+ <=> 2-Hydroxylamino-4,6-dinitrotoluene + 2 NAD+ + H2O (R08042, EC 1.-.-.-). Catalysed by N-ethylmaleimide reductase: Loa_01384.
